Pathway: Protein export - Acropora muricata (staghorn coral)
KEGG pathway amua03060
Organism: Acropora muricata (staghorn coral) (Eukaryotes > Animals > other Eumetazoa > Cnidarians)
Projected from a reference pathway through KEGG orthologs, so not all of it need apply to this organism.
Only part of this genome's gene assignments is listed here.
Class: Genetic Information Processing > Folding, sorting and degradation

Genes
136899601: arsenite/tail-anchored protein-transporting ATPase [K01551; EC 7.3.2.7, 7.3.-.-]
136891019: protein transport protein SEC61 subunit beta [K09481]
136888285: endoplasmic reticulum chaperone BiP [K09490; EC 5.6.1.10]
136925398: translocation protein SEC63 [K09540]
136918151: protein transport protein SEC61 subunit alpha [K10956]
136919358: signal recognition particle receptor subunit alpha [K13431]
136895718: ubiquitin-like protein 4 [K23388]
136931079: large proline-rich protein BAG6 [K23390]
